Urea degradation in Pseudoduganella guangdongensis

Class: Nitrogen metabolism. Proteins placed by automatic annotation (unreviewed entries).

Sub-pathway: CO(2) and NH(3) from urea (urease route)
Step 1 of 1: urease (EC 3.5.1.5). Genes: ureA (GTP41_18425, A0A6N9HK78), ureC (GTP41_18435, A0A6N9HLK1), ureB (GTP41_18430, A0A6N9HMI3)
  urea + 2 H2O + H(+) = hydrogencarbonate + 2 NH4(+) [RHEA:20557]
